Organism: Parasphingorhabdus litoris DSM 22379, genome GCF_020906275.1 (Alphaproteobacteria); 12 of 14 orthologous groups of one pathway present.

- GlnS, Glutamyl-tRNA synthetase (COG0008; EC 6.1.1.17): BS29_RS00585 (WP_229955003.1, 445 aa), BS29_RS04585 (WP_229956043.1, 296 aa), BS29_RS10045 (WP_229953525.1, 472 aa)
- HemL, Glutamate-1-semialdehyde aminotransferase (COG0001; EC 5.4.3.8): BS29_RS13020 (WP_229954069.1, 440 aa), BS29_RS13890 (WP_229954235.1, 415 aa)
- HemB, Delta-aminolevulinic acid dehydratase (porphobilinogen synthase) (COG0113; EC 4.2.1.24): BS29_RS02010 (WP_229955523.1, 333 aa)
- HemC, Porphobilinogen deaminase (COG0181; EC 2.5.1.61): BS29_RS15635 (WP_229954559.1, 319 aa)
- HemD, Uroporphyrinogen-III synthase (COG1587; EC 4.2.1.75): BS29_RS15630 (WP_229954558.1, 227 aa)
- HemE, Uroporphyrinogen-III decarboxylase (COG0407; EC 4.1.1.37): BS29_RS00005 (WP_229954900.1, 344 aa)
- HemF, Coproporphyrinogen III oxidase, oxygen-dependent (COG0408; EC 1.3.3.3): BS29_RS07695 (WP_229956606.1, 294 aa)
- HemN, Coproporphyrinogen III oxidase, SAM-dependent (COG0635; EC 1.3.98.3): BS29_RS12235 (WP_229956866.1, 385 aa), BS29_RS12280 (WP_229953927.1, 440 aa)
- HemY, Protoporphyrinogen IX oxidase (COG1232; EC 1.3.3.4): BS29_RS15715 (WP_229954575.1, 520 aa)
- HemJ, Protoporphyrinogen oxidase HemJ (COG1981; EC 1.3.99.-): BS29_RS13850 (WP_229954227.1, 139 aa), BS29_RS17445 (WP_229954899.1, 147 aa)
- HemH, Protoheme ferro-lyase (ferrochelatase) (COG0276; EC 4.99.1.1): BS29_RS04735 (WP_229956071.1, 336 aa)
- CysG2, Siroheme synthase (precorrin-2 oxidase/ferrochelatase domain) (COG1648; EC 1.3.1.76): BS29_RS16165 (WP_229954661.1, 256 aa)
Not found in this genome: HemA (COG0373), FldA (COG0716)

Pathway or system: Heme biosynthesis.
